Pyruvate fermentation to lactate in Paragonimus heterotremus

Class: Fermentation. Proteins placed by automatic annotation (unreviewed entries).

Sub-pathway: (S)-lactate from pyruvate
Step 1 of 1: L-lactate dehydrogenase (EC 1.1.1.27). Genes: PHET_07684 (A0A8J4SI22)
  (S)-lactate + NAD(+) = pyruvate + NADH + H(+) [RHEA:23444]
